DTDP-L-rhamnose biosynthesis in Donghicola tyrosinivorans

Class: Carbohydrate biosynthesis. Proteins placed by automatic annotation (unreviewed entries).

Member: dTDP-4-dehydrorhamnose 3,5-epimerase (EC 5.1.3.13). Genes: CLV74_1061 (A0A2T0WRH5)
  dTDP-4-dehydro-6-deoxy-alpha-D-glucose = dTDP-4-dehydro-beta-L-rhamnose [RHEA:16969]
Member: dTDP-4-dehydrorhamnose reductase (EC 1.1.1.133). Genes: CLV74_1063 (A0A2T0WRG9)
  dTDP-beta-L-rhamnose + NADP(+) = dTDP-4-dehydro-beta-L-rhamnose + NADPH + H(+) [RHEA:21796]
